Organism: Thermaerobacter marianensis DSM 12885, genome GCF_000184705.1 (Clostridia); 5 of 6 orthologous groups of one pathway present.

- GdhA, Glutamate dehydrogenase (COG0334; EC 1.4.1.2;EC 1.4.1.4): TMAR_RS04390 (WP_278199576.1, 416 aa), TMAR_RS05870 (WP_013495569.1, 357 aa), TMAR_RS05875 (WP_013495570.1, 368 aa), TMAR_RS06585 (WP_013495710.1, 444 aa)
- GlnA, Glutamine synthetase (COG0174; EC 6.3.1.2): TMAR_RS02375 (WP_013494880.1, 439 aa), TMAR_RS03215 (WP_013495050.1, 444 aa), TMAR_RS09510 (WP_013496296.1, 458 aa)
- GltB1, Glutamate synthase domain 1 (COG0067; EC 1.4.1.13): TMAR_RS03250 (WP_013495057.1, 1642 aa)
- GltB2, Glutamate synthase domain 2 (COG0069; EC 1.4.1.13): TMAR_RS03250 (WP_013495057.1, 1642 aa), TMAR_RS03960 (WP_013495194.1, 477 aa)
- GltB3, Glutamate synthase domain 3 (COG0070; EC 1.4.1.13): TMAR_RS03250 (WP_013495057.1, 1642 aa)
Not found in this genome: GltD (COG0493)

Pathway or system: Glutamine biosynthesis.
